Organism: Intrasporangium oryzae NRRL B-24470. Proteins placed by automatic annotation (unreviewed entries).

Sub-pathway: L-homocysteine from O-succinyl-L-homoserine
Step 1 of 1. Genes: metZ (N865_07750, W9GA69)
  O-succinyl-L-homoserine + hydrogen sulfide = L-homocysteine + succinate [RHEA:27826]

Sub-pathway: L-homoserine from L-aspartate
Step 1 of 3: aspartate kinase (EC 2.7.2.4). Genes: N865_14265 (W9G9S3)
  L-aspartate + ATP = 4-phospho-L-aspartate + ADP [RHEA:23776]
Step 2 of 3: aspartate-semialdehyde dehydrogenase (EC 1.2.1.11). Genes: asd (N865_09190, W9GBP0)
  L-aspartate 4-semialdehyde + phosphate + NADP(+) = 4-phospho-L-aspartate + NADPH + H(+) [RHEA:24284]
Step 3 of 3: homoserine dehydrogenase (EC 1.1.1.3). Genes: N865_21920 (W9G4A5)
  L-homoserine + NAD(+) = L-aspartate 4-semialdehyde + NADH + H(+) [RHEA:15757]
  L-homoserine + NADP(+) = L-aspartate 4-semialdehyde + NADPH + H(+) [RHEA:15761]

Sub-pathway: L-methionine from L-homocysteine (MetH route)
Step 1 of 1: methionine synthase (EC 2.1.1.13). Genes: N865_07855 (W9G6F4)
  (6S)-5-methyl-5,6,7,8-tetrahydrofolate + L-homocysteine = (6S)-5,6,7,8-tetrahydrofolate + L-methionine [RHEA:11172]

Sub-pathway: O-acetyl-L-homoserine from L-homoserine
Step 1 of 1: homoserine O-acetyltransferase (EC 2.3.1.31). Genes: metXA (N865_01995, W9GAJ1)
  L-homoserine + acetyl-CoA = O-acetyl-L-homoserine + CoA [RHEA:13701]

Pathway: L-methionine biosynthesis via de novo pathway (amino-acid biosynthesis) in Intrasporangium oryzae NRRL B-24470.
